Tricarboxylic acid cycle in Carnobacterium maltaromaticum LMA28

Class: Carbohydrate metabolism. Proteins placed by automatic annotation (unreviewed entries).

Sub-pathway: (S)-malate from fumarate
Step 1 of 1: fumarate hydratase (EC 4.2.1.2). Genes: fumC (BN424_1075, K8E365)
  (S)-malate = fumarate + H2O [RHEA:12460]

Sub-pathway: isocitrate from oxaloacetate
Step 1 of 2: citrate synthase (unknown stereospecificity) (EC 2.3.3.16); citrate (Si)-synthase (EC 2.3.3.1). Genes: gltA2 (BN424_1709, K8E454), citZ (BN424_1376, K8EG52)
  oxaloacetate + acetyl-CoA + H2O = citrate + CoA + H(+) [RHEA:16845]
Step 2 of 2: aconitate hydratase (EC 4.2.1.3). Genes: acnA (BN424_1375, K8E3F6)
  citrate = D-threo-isocitrate [RHEA:10336]
